SPRR1A: predicted functional interactions
Reactome functional interaction network. Organism: Homo sapiens.

SPRR1A has a predicted functional interaction (classifier score) with SPRR3 (0.89), TGM3 (0.89).